Organism: Oryza brachyantha
Source: MapMan bin assignment (PLAZA 5.0)

Genes assigned to this bin (3):
- LOC102708520 (coatomer subunit epsilon-2)
- OB05G19280
- OB04G31920

MapMan bin: Vesicle trafficking > Golgi-ER retrograde trafficking > Coat protein I (COPI) coatomer machinery > coat protein complex > subunit epsilon
Identifier: 22.2.1.1.3
Parent bin: Vesicle trafficking > Golgi-ER retrograde trafficking > Coat protein I (COPI) coatomer machinery > coat protein complex
